Pathway: Pyruvate metabolism - Rhodoferax aquaticus
KEGG pathway rhg00620
Organism: Rhodoferax aquaticus (Prokaryotes > Bacteria > Betaproteobacteria > Rhodoferax)
The steps and any description are KEGG's general ones. This genome's genes are matched to them by orthology.
Class: Metabolism > Carbohydrate metabolism

[Pyruvate oxidation, pyruvate => acetyl-CoA (module M00307, complete in this genome)]
Step 1: Pyruvate + Thiamin diphosphate => 2-(alpha-Hydroxyethyl)thiamine diphosphate. Pyruvate + Thiamin diphosphate <=> 2-(alpha-Hydroxyethyl)thiamine diphosphate + CO2 (R00014, EC 1.2.4.1). Catalysed by pyruvate dehydrogenase E1 component: aceE (EXZ61_09765), mdeB (EXZ61_15810).
Step 2: 2-(alpha-Hydroxyethyl)thiamine diphosphate + Enzyme N6-(lipoyl)lysine <=> [Dihydrolipoyllysine-residue acetyltransferase] S-acetyldihydrolipoyllysine + Thiamin diphosphate (R03270, EC 1.2.4.1). Catalysed by pyruvate dehydrogenase E1 component: aceE, mdeB.
Step 3: [Dihydrolipoyllysine-residue acetyltransferase] S-acetyldihydrolipoyllysine <=> Acetyl-CoA + Enzyme N6-(dihydrolipoyl)lysine. Acetyl-CoA + Enzyme N6-(dihydrolipoyl)lysine <=> CoA + [Dihydrolipoyllysine-residue acetyltransferase] S-acetyldihydrolipoyllysine (R02569, EC 2.3.1.12). Catalysed by pyruvate dehydrogenase E2 component (dihydrolipoyllysine-residue acetyltransferase): aceF (EXZ61_09770).
- Alternative to steps 1-3: Pyruvate => Acetyl-CoA. Pyruvate + CoA + NAD+ <=> Acetyl-CoA + CO2 + NADH + H+ (R00209, EC 1.2.1.104). Catalysed by pyruvate dehydrogenase E1 component: aceE, mdeB; dihydrolipoyl dehydrogenase: lpdA (EXZ61_09775), lpdA (EXZ61_11495), EXZ61_21640; pyruvate dehydrogenase E2 component (dihydrolipoyllysine-residue acetyltransferase): aceF.
Step 4: Enzyme N6-(dihydrolipoyl)lysine <=> Enzyme N6-(lipoyl)lysine. Enzyme N6-(dihydrolipoyl)lysine + NAD+ <=> Enzyme N6-(lipoyl)lysine + NADH + H+ (R07618, EC 1.8.1.4). Catalysed by dihydrolipoyl dehydrogenase: lpdA, EXZ61_21640.

[Phosphate acetyltransferase-acetate kinase pathway, acetyl-CoA => acetate (module M00579, complete in this genome)]
Step 1: Acetyl-CoA <=> Acetyl phosphate. Acetyl-CoA + Orthophosphate <=> CoA + Acetyl phosphate (R00230, EC 2.3.1.8). Catalysed by phosphate acetyltransferase: EXZ61_02805.
Step 2: Acetyl phosphate <=> Acetate. ATP + Acetate <=> ADP + Acetyl phosphate (R00315, EC 2.7.2.1). Catalysed by acetate kinase: EXZ61_02800.

[CAM (Crassulacean acid metabolism), dark (module M00168, complete in this genome)]
Step 1: Phosphoenolpyruvate + CO2 => Oxaloacetate. Orthophosphate + Oxaloacetate <=> H2O + Phosphoenolpyruvate + CO2 (R00345, EC 4.1.1.31). Catalysed by phosphoenolpyruvate carboxylase: EXZ61_15395.
Step 2: Oxaloacetate <=> (S)-Malate. (S)-Malate + NAD+ <=> Oxaloacetate + NADH + H+ (R00342, EC 1.1.1.37). Catalysed by malate dehydrogenase: EXZ61_15080.

[Further reactions]
- (S)-Malate <=> Pyruvate + CO2. (S)-Malate + NADP+ <=> Pyruvate + CO2 + NADPH + H+ (R00216, EC 1.1.1.40). Catalysed by malate dehydrogenase (oxaloacetate-decarboxylating)(NADP+): EXZ61_03720, EXZ61_20130.
- Pyruvate <=> Phosphoenolpyruvate. ATP + Pyruvate + H2O <=> AMP + Phosphoenolpyruvate + Orthophosphate (R00199, EC 2.7.9.2). Catalysed by pyruvate, water dikinase: EXZ61_08520.
- Phosphoenolpyruvate => Pyruvate. ATP + Pyruvate <=> ADP + Phosphoenolpyruvate (R00200, EC 2.7.1.40). Catalysed by pyruvate kinase: pyk (EXZ61_02030), EXZ61_02815, pyk (EXZ61_03685).
- Acetate <=> Acetyl adenylate. ATP + Acetate <=> Diphosphate + Acetyl adenylate (R00316, EC 6.2.1.1). Catalysed by acetyl-CoA synthetase: EXZ61_06560, acs (EXZ61_12020).
- Acetyl adenylate <=> Acetyl-CoA. Acetyl adenylate + CoA <=> AMP + Acetyl-CoA (R00236, EC 6.2.1.1). Catalysed by acetyl-CoA synthetase: EXZ61_06560, acs.
- Acetyl-CoA => Acetoacetyl-CoA. 2 Acetyl-CoA <=> CoA + Acetoacetyl-CoA (R00238, EC 2.3.1.9). Catalysed by acetyl-CoA C-acetyltransferase: EXZ61_03855, EXZ61_03860, EXZ61_07880, EXZ61_11275, EXZ61_11760, EXZ61_13620, EXZ61_18545, EXZ61_18620.
- Acetyl-CoA => (S)-Malate. (S)-Malate + CoA <=> Acetyl-CoA + H2O + Glyoxylate (R00472, EC 2.3.3.9). Catalysed by malate synthase: EXZ61_03165.
- Acetyl-CoA => Malonyl-CoA. ATP + Acetyl-CoA + HCO3- <=> ADP + Orthophosphate + Malonyl-CoA (R00742, EC 6.4.1.2). Catalysed by acetyl-CoA carboxylase, biotin carboxylase subunit: accC (EXZ61_05255); acetyl-CoA carboxylase carboxyl transferase subunit alpha: EXZ61_08770; acetyl-CoA carboxylase carboxyl transferase subunit beta: EXZ61_15175; acetyl-CoA carboxylase biotin carboxyl carrier protein: EXZ61_05250.
- Acetyl-CoA => alpha-Isopropylmalate. alpha-Isopropylmalate + CoA <=> Acetyl-CoA + 3-Methyl-2-oxobutanoic acid + H2O (R01213, EC 2.3.3.13). Catalysed by 2-isopropylmalate synthase: leuA (EXZ61_05795), EXZ61_12070.
- (R)-Lactate => Pyruvate. (R)-Lactate + 2 Ferricytochrome c <=> Pyruvate + 2 Ferrocytochrome c + 2 H+ (R00197, EC 1.1.2.4). Catalysed by D-lactate dehydrogenase (cytochrome): EXZ61_00340.
- Phosphoenolpyruvate => Pyruvate. Nucleoside triphosphate + Pyruvate <=> NDP + Phosphoenolpyruvate (R02320, EC 2.7.1.40). Catalysed by pyruvate kinase: pyk, EXZ61_02815.
- Oxaloacetate <=> Phosphoenolpyruvate. GTP + Oxaloacetate <=> GDP + Phosphoenolpyruvate + CO2 (R00431, EC 4.1.1.32). Catalysed by phosphoenolpyruvate carboxykinase (GTP): EXZ61_21225.
- Oxaloacetate <=> Phosphoenolpyruvate. ITP + Oxaloacetate <=> IDP + Phosphoenolpyruvate + CO2 (R00726, EC 4.1.1.32). Catalysed by phosphoenolpyruvate carboxykinase (GTP): EXZ61_21225.
- (S)-Malate <=> Fumarate. (S)-Malate <=> Fumarate + H2O (R01082, EC 4.2.1.2). Catalysed by fumarate hydratase, class I: EXZ61_12030.
- (S)-Lactate => Pyruvate. (S)-Lactate + 2 Ferricytochrome c <=> Pyruvate + 2 Ferrocytochrome c + 2 H+ (R00196, EC 1.1.2.3). Catalysed by L-lactate dehydrogenase (cytochrome): EXZ61_15595.
- Acetaldehyde <=> Acetate. Acetaldehyde + NAD+ + H2O <=> Acetate + NADH + H+ (R00710, EC 1.2.1.3). Catalysed by aldehyde dehydrogenase (NAD+): EXZ61_21485.
- Acetaldehyde <=> Acetate. Acetaldehyde + NADP+ + H2O <=> Acetate + NADPH + H+ (R00711, EC 1.2.1.-). Catalysed by aldehyde dehydrogenase: EXZ61_04365.
- Ethanol <=> Acetaldehyde. Ethanol + NAD+ <=> Acetaldehyde + NADH + H+ (R00754, EC 1.1.1.1). Catalysed by S-(hydroxymethyl)glutathione dehydrogenase / alcohol dehydrogenase: EXZ61_03610.
- (R)-S-Lactoylglutathione => (R)-Lactate. (R)-S-Lactoylglutathione + H2O <=> Glutathione + (R)-Lactate (R01736, EC 3.1.2.6). Catalysed by hydroxyacylglutathione hydrolase: gloB (EXZ61_12220).
- (R)-Lactaldehyde <=> Methylglyoxal. (R)-Lactaldehyde + NAD+ <=> Methylglyoxal + NADH + H+ (R02527, EC 1.1.1.79). Catalysed by glyoxylate/hydroxypyruvate reductase: EXZ61_18555.
- Methylglyoxal => Pyruvate. Methylglyoxal + NAD+ + H2O <=> Pyruvate + NADH + H+ (R00203, EC 1.2.1.22). Catalysed by lactaldehyde dehydrogenase / glycolaldehyde dehydrogenase: EXZ61_07300.
- (S)-Lactaldehyde => (S)-Lactate. (S)-Lactaldehyde + NAD+ + H2O <=> (S)-Lactate + NADH + H+ (R01446, EC 1.2.1.22). Catalysed by lactaldehyde dehydrogenase / glycolaldehyde dehydrogenase: EXZ61_07300.
- (R)-S-Lactoylglutathione <=> Methylglyoxal. (R)-S-Lactoylglutathione <=> Glutathione + Methylglyoxal (R02530, EC 4.4.1.5). Catalysed by lactoylglutathione lyase: EXZ61_07715, gloA (EXZ61_21280).

[Other genes on the map]
- EXZ61_11870: D-glycerate dehydrogenase [K00090; EC 1.1.1.79, 1.1.1.81, 1.1.1.215]

[Compounds on the reference map, across all species]
Pyruvate; Acetyl-CoA; Acetate; Oxaloacetate; Succinate; Formate; Thiamin diphosphate; Phosphoenolpyruvate; Malonyl-CoA; Acetaldehyde; Fumarate; (S)-Malate; (S)-Lactate; Acetyl phosphate; (R)-Lactate; Acetoacetyl-CoA; (S)-Lactaldehyde; Ethanol; Methylglyoxal; (R)-Lactaldehyde; (R)-2-Hydroxybutane-1,2,4-tricarboxylate; (R)-2-Ethylmalate; alpha-Isopropylmalate; Acetylenedicarboxylate; (R)-S-Lactoylglutathione; 2-Hydroxyethylenedicarboxylate; 2-(alpha-Hydroxyethyl)thiamine diphosphate; Acetyl adenylate; 2-Propylmalate; Enzyme N6-(lipoyl)lysine; Enzyme N6-(dihydrolipoyl)lysine; [Dihydrolipoyllysine-residue acetyltransferase] S-acetyldihydrolipoyllysine

[Modules complete in this genome]
- Phosphate acetyltransferase-acetate kinase pathway, acetyl-CoA => acetate (M00579)
- CAM (Crassulacean acid metabolism), dark (M00168)
- Pyruvate oxidation, pyruvate => acetyl-CoA (M00307)

[Related pathways]
- Glycolysis / Gluconeogenesis; Citrate cycle (TCA cycle); Fatty acid biosynthesis; Alanine, aspartate and glutamate metabolism; Glycine, serine and threonine metabolism; Valine, leucine and isoleucine biosynthesis; Lysine biosynthesis; Glyoxylate and dicarboxylate metabolism; Propanoate metabolism; Butanoate metabolism; Nicotinate and nicotinamide metabolism
